Alternate Carbon Metabolism in Streptococcus merionis DSM 19192
Subsystem of EMBL GEMs Streptococcus merionis DSM 19192, a genome-scale metabolic model of Streptococcus merionis DSM 19192. It holds 76 reactions and 67 genes.
The model file names no subsystems; reactions are grouped by the subsystem or pathway that their identifiers have in BiGG, VMH, KEGG or MetaCyc, so a group may be only a fragment of its pathway.

reaction | equation | compartment | EC | gene rule | PMID
5-dehydro-D-gluconate reductase | 5-Dehydro-D-gluconate + H+ + Nicotinamide adenine dinucleotide phosphate - reduced ⇌ D-Gluconate + Nicotinamide adenine dinucleotide phosphate | cytosol | 1.1.1.69 | WP_018373168.1 | -
Alpha-amylase | 1,4-alpha-D-glucan → Maltohexaose | cytosol | - | WP_018372793.1 | -
Amylomaltase (maltohexaose) | Maltose + Maltohexaose → D-Glucose + Maltoheptaose | cytosol | 2.4.1.25 | WP_018372596.1 | -
Maltodextrin glucosidase (maltoheptaose) | H2O + Maltoheptaose → D-Glucose + Maltohexaose | cytosol | 3.2.1.20 | WP_018374552.1 | -
Maltodextrin glucosidase (maltohexaose) | H2O + Maltohexaose → D-Glucose + Maltopentaose | cytosol | 3.2.1.20 | WP_018374552.1 | -
Amylomaltase (maltopentaose) | Maltose + Maltopentaose → D-Glucose + Maltohexaose | cytosol | 2.4.1.25 | WP_018372596.1 | -
Maltodextrin phosphorylase (maltohexaose) | Maltohexaose + Phosphate ⇌ D-Glucose 1-phosphate + Maltopentaose | cytosol | 2.4.1.1 | WP_018372595.1 | -
Maltodextrin phosphorylase (maltopentaose) | Maltopentaose + Phosphate ⇌ D-Glucose 1-phosphate + Maltotetraose | cytosol | 2.4.1.1 | WP_018372595.1 | -
Maltodextrin phosphorylase (maltoheptaose) | Maltoheptaose + Phosphate ⇌ D-Glucose 1-phosphate + Maltohexaose | cytosol | 2.4.1.1 | WP_018372595.1 | -
Phosphoglucomutase | D-Glucose 1-phosphate ⇌ D-Glucose 6-phosphate | cytosol | 5.4.2.5 | WP_018373186.1 or WP_018374452.1 | -
Amylomaltase (maltotetraose) | Maltose + Maltotetraose → D-Glucose + Maltopentaose | cytosol | 2.4.1.25 | WP_018372596.1 | -
Maltodextrin glucosidase (maltopentaose) | H2O + Maltopentaose → D-Glucose + Maltotetraose | cytosol | 3.2.1.74 | WP_018374552.1 | -
Maltodextrin glucosidase (maltotetraose) | H2O + Maltotetraose → D-Glucose + Maltotriose | cytosol | - | WP_018374552.1 | -
Amylomaltase (maltotriose) | Maltose + Maltotriose → D-Glucose + Maltotetraose | cytosol | 2.4.1.25 | WP_018372596.1 | -
Maltodextrin glucosidase (maltotriose) | H2O + Maltotriose → D-Glucose + Maltose | cytosol | 3.2.1.20 | WP_018374552.1 | -
Arbutin 6-phosphate glucohydrolase | Arbutin 6-phosphate + H2O → D-Glucose 6-phosphate + Hydroquinone | cytosol | 3.2.1.86 | WP_018374585.1 | -
Acetyl-CoA:acetoacetyl-CoA transferase | Acetoacetate + Acetyl-CoA → Acetoacetyl-CoA + Acetate | cytosol | 2.8.3.8 | WP_018372638.1 and WP_018372639.1 | -
N-acetylmuramate 6-phosphate hydrolase | N-acetylmuramate 6-phosphate + H2O → N-Acetyl-D-glucosamine 6-phosphate + D-Lactate | cytosol | 4.2.1.126 | WP_018372631.1 | -
N-acetylglucosamine-6-phosphate deacetylase | N-Acetyl-D-glucosamine 6-phosphate + H2O → Acetate + D-Glucosamine 6-phosphate | cytosol | 3.5.1.25 | WP_018374079.1 | -
Glucosamine-6-phosphate deaminase | D-Glucosamine 6-phosphate + H2O → D-Fructose 6-phosphate + Ammonium | cytosol | 3.5.99.6 | WP_018373929.1 or WP_018374080.1 | -
D-fructose 6-phosphate phosphatase | D-Fructose 6-phosphate + H2O → D-Fructose + Phosphate | cytosol | - | WP_018373487.1 | -
Hexokinase (D-fructose:ATP) | ATP + D-Fructose → ADP + D-Fructose 6-phosphate + H+ | cytosol | 2.7.1.4 | WP_018373144.1 | -
Mannose-6-phosphate isomerase | D-Mannose 6-phosphate ⇌ D-Fructose 6-phosphate | cytosol | 5.3.1.8 | WP_018373551.1 | -
N-acetylmannosamine 6-phosphate epimerase | N-Acetyl-D-mannosamine 6-phosphate ⇌ N-Acetyl-D-glucosamine 6-phosphate | cytosol | 5.1.3.9 | WP_018373333.1 | -
N-Acetylneuraminate lyase | N-Acetylneuraminate → N-Acetyl-D-mannosamine + Pyruvate | cytosol | 4.1.3.3 | WP_018373347.1 | -
N-acetyl-D-mannosamine kinase | N-Acetyl-D-mannosamine + ATP → N-Acetyl-D-mannosamine 6-phosphate + ADP + H+ | cytosol | 2.7.1.60 | WP_018373817.1 | -
Adenosine hydrolase | Adenosine + H2O → Adenine + D-Ribose | cytosol | 3.2.2.8 | WP_018374034.1 | -
Ribokinase | ATP + D-Ribose → ADP + H+ + Alpha-D-Ribose 5-phosphate | cytosol | 2.7.1.15 | WP_018373635.1 or WP_018374035.1 | -
Phosphopentomutase | Alpha-D-Ribose 1-phosphate ⇌ Alpha-D-Ribose 5-phosphate | cytosol | 5.4.2, 5.4.2.2, 5.4.2.7 | WP_018372679.1 | -
Ribose 5-phosphate phosphatase | H2O + Alpha-D-Ribose 5-phosphate → Phosphate + D-Ribose | cytosol | - | WP_018373487.1 | -
L-fucose isomerase | D Arabinose ⇌ D-Ribulose | cytosol | 5.3.1.3 | WP_018374542.1 | -
Arginine deiminase | L-Arginine + H2O → L-Citrulline + Ammonium | cytosol | 3.5.3.6 | WP_018374402.1 | -
L-ascorbate 6-phosphate lactonase | L-ascorbate-6-phosphate + H2O → 3-keto-L-gulonate-6-phosphate + H+ | cytosol | 3.1.1.- | WP_018374282.1 | -
3-keto-L-gulonate 6-phosphate decarboxylase | 3-keto-L-gulonate-6-phosphate + H+ → CO2 + L-Xylulose 5-phosphate | cytosol | 4.1.1.85 | WP_018374286.1 | -
L-xylulose 5-phosphate 3-epimerase | L-Xylulose 5-phosphate → L-Ribulose 5-phosphate | cytosol | 5.1.3.22 | WP_018374285.1 or WP_026217014.1 | -
L-ribulose-phosphate 4-epimerase | L-Ribulose 5-phosphate ⇌ D-Xylulose 5-phosphate | cytosol | 5.1.3.4 | WP_026217014.1 | -
6-phospho-beta-glucosidase | H2O + 6pgg c → D-Glucose 6-phosphate + D-Glucose | cytosol | - | WP_018374585.1 | -
Acetyl-CoA:butyrate-CoA transferase | Acetyl-CoA + Butyrate (n-C4:0) → Acetate + Butanoyl-CoA | cytosol | 2.8.3.8 | WP_018372638.1 and WP_018372639.1 | -
Fatty acid oxidation (Butanoyl-CoA ) | Butanoyl-CoA + Flavin adenine dinucleotide oxidized + H2O + Nicotinamide adenine dinucleotide → Acetoacetyl-CoA + Flavin adenine dinucleotide reduced + H+ + Nicotinamide adenine dinucleotide - reduced | cytosol | - | - | -
Cytidine hydrolase | Cytidine + H2O → Cytosine + D-Ribose | cytosol | 3.2.2.8 | WP_018374034.1 | -
Deoxyribokinase | ATP + Deoxyribose → 2-Deoxy-D-ribose 5-phosphate + ADP + H+ | cytosol | 2.7.1.15 | WP_018373635.1 | -
Deoxyribose-phosphate aldolase | 2-Deoxy-D-ribose 5-phosphate → Acetaldehyde + Glyceraldehyde 3-phosphate | cytosol | 4.1.2.4 | WP_018374341.1 | -
Tagatose-bisphosphate aldolase | D-Tagatose 1,6-biphosphate ⇌ Dihydroxyacetone phosphate + Glyceraldehyde 3-phosphate | cytosol | 4.1.2.40 | WP_018373005.1 or (WP_018373258.1 and WP_018373650.1) | -
Rhamnulose-1-phosphate aldolase | L-Rhamnulose 1-phosphate ⇌ Dihydroxyacetone phosphate + L-Lactaldehyde | cytosol | 4.1.2.19 | WP_018374115.1 or WP_018374170.1 | -
Lactaldehyde dehydrogenase | H2O + L-Lactaldehyde + Nicotinamide adenine dinucleotide → 2 H+ + L-Lactate + Nicotinamide adenine dinucleotide - reduced | cytosol | 1.2.1.22 | - | -
Phosphopentomutase 2 (deoxyribose) | 2-Deoxy-D-ribose 1-phosphate ⇌ 2-Deoxy-D-ribose 5-phosphate | cytosol | 5.4.2.7 | WP_018372679.1 | -
Beta-fructofuranosidase | H2O + Sucrose 6-phosphate → D-Fructose + D-Glucose 6-phosphate | cytosol | 3.2.1.26 | WP_018372995.1 or WP_018373142.1 or WP_018373835.1 | -
Fructose-1-phosphate kinase | ATP + D-Fructose 1-phosphate → ADP + D-Fructose 1,6-bisphosphate + H+ | cytosol | 2.7.1.56 | WP_018372754.1 | -
A-galactosidase (melibiose) | H2O + Melibiose → D-Galactose + D-Glucose | cytosol | 3.2.1.22 | WP_018373609.1 or WP_018374550.1 | -
Galactokinase | ATP + D-Galactose ⇌ ADP + Alpha-D-Galactose 1-phosphate + H+ | cytosol | 2.7.1.6 | WP_018372692.1 | -
Galactitol-1-phosphate dehydrogenase | Galactitol 1-phosphate + Nicotinamide adenine dinucleotide ⇌ H+ + Nicotinamide adenine dinucleotide - reduced + D-Tagatose 6-phosphate | cytosol | 1.1.1.251, 1.1.1. | WP_018374515.1 | -
Phosphofructokinase | ATP + D-Tagatose 6-phosphate → ADP + H+ + D-Tagatose 1,6-biphosphate | cytosol | 2.7.1.56 | WP_018373004.1 or WP_018374627.1 | -
Glucuronate isomerase (D-glucuronate) | D-Glucuronate ⇌ D-Fructuronate | cytosol | 5.3.1.12 | WP_018373782.1 | -
Mannonate oxidoreductase | D-Mannonate + Nicotinamide adenine dinucleotide ⇌ D-Fructuronate + H+ + Nicotinamide adenine dinucleotide - reduced | cytosol | 1.1.1.57 | - | -
Glucuronate isomerase (D-galacturonate) | D-Galacturonate ⇌ D-Tagaturonate | cytosol | 5.3.1.12 | WP_018373782.1 | -
Acetyl-CoA:hexanoate-CoA transferase | Acetyl-CoA + Hexanoate (n-C6:0) → Acetate + Hexanoyl-CoA (n-C6:0CoA) | cytosol | 2.8.3.8 | WP_018372638.1 and WP_018372639.1 | -
Ketoinositol reductase | Myo-Inositol + Nicotinamide adenine dinucleotide phosphate ⇌ H+ + Nicotinamide adenine dinucleotide phosphate - reduced + 2-Inosose | cytosol | - | - | -
B-galactosidase | H2O + Lactose → D-Galactose + D-Glucose | cytosol | 3.2.1.23 | WP_018374120.1 | -
2-O-alpha-mannosyl-6-phosphate-D-glycerate hydrolase | H2O + 2(alpha-D-Mannosyl-6-phosphate)-D-glycerate → (R)-Glycerate + D-Mannose 6-phosphate | cytosol | 3.2.1.170 | WP_018372987.1 | -
Mannose 6-phosphate phosphatase | H2O + D-Mannose 6-phosphate → D-Mannose + Phosphate | cytosol | - | WP_018373487.1 | -
Phosphomannomutase | D-Mannose 1-phosphate ⇌ D-Mannose 6-phosphate | cytosol | 5.4.2.8 | WP_018372590.1 | -
D-mannonate hydrolyase | D-Mannonate → 2-Dehydro-3-deoxy-D-gluconate + H2O | cytosol | 4.2.1.8 | WP_018373780.1 | -
2-dehydro-3-deoxygluconokinase | 2-Dehydro-3-deoxy-D-gluconate + ATP → 2-Dehydro-3-deoxy-D-gluconate 6-phosphate + ADP + H+ | cytosol | 2.7.1.45 | WP_018373166.1 | -
2-Oxobutanoate formate lyase | 2-Oxobutanoate + Coenzyme A → Formate + Propanoyl-CoA | cytosol | 2.3.1.54 | (WP_018373105.1 and WP_018373107.1) or (WP_018373653.1 and WP_026216892.1) or (WP_018374657.1 and WP_026217046.1) | -
Phosphate acetyltransferase | Phosphate + Propanoyl-CoA → Coenzyme A + Propanoyl phosphate | cytosol | 2.3.1.8 | WP_018372704.1 | -
Propionate kinase | ADP + Propanoyl phosphate ⇌ ATP + Propionate (n-C3:0) | cytosol | 2.7.2.15 | WP_018374194.1 | -
Acetate-CoA ligase (ADP-forming) | ATP + Coenzyme A + Propionate (n-C3:0) → ADP + Phosphate + Propanoyl-CoA | cytosol | 6.2.1.13 | - | -
L-rhamnose isomerase | L-Rhamnose ⇌ L-Rhamnulose | cytosol | 5.3.1.14 | WP_018374114.1 | -
Rhamnulokinase | ATP + L-Rhamnulose → ADP + H+ + L-Rhamnulose 1-phosphate | cytosol | 2.7.1.5 | WP_018374113.1 | -
Sucrose hydrolyzing enzyme | H2O + Sucrose → D-Fructose + D-Glucose | cytosol | 3.2.1.48 | WP_018372995.1 or WP_018373142.1 or WP_018373835.1 or WP_018374552.1 | -
Trehalose-6-phosphate hydrolase | H2O + Alpha,alpha'-Trehalose 6-phosphate → D-Glucose 6-phosphate + D-Glucose | cytosol | 3.2.1.93 | WP_018374050.1 or WP_018374552.1 | -
UDPglucose 4-epimerase | UDPglucose ⇌ UDPgalactose | cytosol | 5.1.3.2 | WP_018374376.1 or WP_018374553.1 | -
Uridine hydrolase | H2O + Uridine → D-Ribose + Uracil | cytosol | 3.2.2.3 | WP_018374034.1 | -
Glycerol-3-phosphatase | Glycerol 3-phosphate + H2O → Glycerol + Phosphate | cytosol | 3.1.3.21 | WP_018373487.1 | -
Glycerol dehydrogenase | Glycerol + Nicotinamide adenine dinucleotide → Dihydroxyacetone + H+ + Nicotinamide adenine dinucleotide - reduced | cytosol | 1.1.1.6 | WP_018373109.1 | -
Glycerol kinase | ATP + Glycerol → ADP + Glycerol 3-phosphate + H+ | cytosol | 2.7.1.30 | WP_018373010.1 | -

Genes: WP_018373168.1, WP_018372793.1, WP_018374585.1, WP_018372638.1, WP_018372639.1, WP_018372631.1, WP_018373347.1, WP_018374034.1, WP_018374079.1, WP_018372596.1, WP_018373333.1, WP_018373817.1, WP_018374542.1, WP_018374402.1, WP_018374282.1, WP_018373166.1, WP_018373635.1, WP_018374341.1, WP_018373487.1, WP_018372995.1, WP_018373142.1, WP_018373835.1, WP_018372754.1, WP_018373929.1, WP_018374080.1, WP_018372692.1, WP_018373609.1, WP_018374550.1, WP_018374515.1, WP_018373109.1, WP_018373010.1, WP_018373782.1, WP_018373144.1, WP_018374286.1, WP_018374120.1, WP_018373551.1, WP_018372987.1, WP_018374552.1, WP_018372595.1, WP_018373780.1, WP_018373105.1, WP_018373107.1, WP_018373653.1, WP_026216892.1, WP_018374657.1, WP_026217046.1, WP_018373004.1, WP_018374627.1, WP_018373186.1, WP_018374452.1, WP_018372590.1, WP_018374194.1, WP_018372679.1, WP_018372704.1, WP_018374035.1, WP_026217014.1, WP_018374114.1, WP_018374113.1, WP_018374115.1, WP_018374170.1, WP_018373005.1, WP_018373258.1, WP_018373650.1, WP_018374050.1, WP_018374376.1, WP_018374553.1, WP_018374285.1